Cysteine and methionine metabolism in Natrialba magadii ATCC 43099
Subsystem of KBase model GCF_000025625.1, a genome-scale metabolic model of Natrialba magadii ATCC 43099. It holds 12 reactions and 15 genes.
The model file names no subsystems; reactions are grouped by the subsystem or pathway that their identifiers have in BiGG, VMH, KEGG or MetaCyc, so a group may be only a fragment of its pathway.

1. acetyl-CoA:L-serine O-acetyltransferase, EC 2.3.1.30
   Acetyl-CoA + L-Serine => CoA + O-Acetyl-L-serine  (cytosol)
   Genes: cysE

2. O3-acetyl-L-serine:hydrogen-sulfide 2-amino-2-carboxyethyltransferase, EC 2.5.1.47, 2.5.1.65
   H2S + O-Acetyl-L-serine => Acetate + L-Cysteine  (cytosol)
   Genes: NMAG_RS06065 and NMAG_RS14465

3. L-Cysteine hydrogen-sulfide-lyase (deaminating; pyruvate-forming), EC 4.1.99.1, 4.4.1.1, 4.4.1.28
   H2O + L-Cysteine => NH3 + Pyruvate + H+ + H2S  (cytosol)
   Genes: NMAG_RS05260

4. O4-succinyl-L-homoserine:hydrogen sulfide S-(3-amino-3-carboxypropyl)transferase, EC 2.5.1.-, 2.5.1.48
   H2S + O-Succinyl-L-homoserine => Succinate + Homocysteine  (cytosol)
   Genes: NMAG_RS10875 and NMAG_RS09030 and NMAG_RS15415

5. 5-Methyltetrahydropteroyltri-L-glutamate:L-homocysteine S-methyltransferase, EC 2.1.1.14
   Homocysteine + 5-Methyltetrahydropteroyltri-L-glutamate <=> L-Methionine + Tetrahydropteroyltri-L-glutamate  (cytosol)
   Genes: NMAG_RS05215 and NMAG_RS05210

6. ATP:L-methionine S-adenosyltransferase, EC 2.5.1.6
   H2O + ATP + L-Methionine => Phosphate + PPi + S-Adenosyl-L-methionine + H+  (cytosol)
   Genes: NMAG_RS16750

7. L-methionine:oxidized-thioredoxin S-oxidoreductase, EC 1.8.4.13, 1.8.4.14
   H2O + L-Methionine + trdox <=> L-Methionine S-oxide + trdrd  (cytosol)
   Genes: NMAG_RS01640 and msrA

8. O-acetyl-L-homoserine acetate-lyase (L-homocysteine forming)
   H2S2O3 + O-Acetyl-L-homoserine + trdrd => Acetate + H+ + Sulfite + Homocysteine + trdox  (cytosol)
   Genes: NMAG_RS10875 and NMAG_RS09030 and NMAG_RS15415

9. S-Adenosyl-L-homocysteine hydrolase, EC 3.3.1.1
   H2O + S-Adenosyl-homocysteine <=> Homocysteine + Adenosine  (cytosol)
   Genes: NMAG_RS08865

10. O-acetyl-L-homoserine:hydrogen sulfide S-(3-amino-3-carboxypropyl)transferase, EC 2.5.1.49, 4.2.99.10
   H2S + O-Acetyl-L-homoserine => Acetate + Homocysteine  (cytosol)
   Genes: NMAG_RS10875 and NMAG_RS09030 and NMAG_RS15415

11. S-methyl-5'-thioadenosine:phosphate S-methyl-5-thio-alpha-D-ribosyl-transferase, EC 2.4.2.28
   Phosphate + 5-Methylthioadenosine <=> Adenine + methylthioribose-1-phosphate  (cytosol)
   Genes: mtnP

12. Acetyl-CoA:L-homoserine O-acetyltransferase, EC 2.3.1.31
   Acetyl-CoA + L-Homoserine => CoA + O-Acetyl-L-homoserine  (cytosol)
   Genes: metX

Genes: cysE, NMAG_RS06065, NMAG_RS14465, mtnP, NMAG_RS10875, NMAG_RS09030, NMAG_RS15415, NMAG_RS05215, NMAG_RS05210, NMAG_RS05260, NMAG_RS16750, NMAG_RS01640, msrA, metX, NMAG_RS08865